Organism: Zea mays Il14H
Source: MaizeGDB_E2P2_Il14H E2P2 pathway table (computationally predicted pathway/genome database)

Reaction steps:
1. benzyl alcohol + acetyl-CoA => benzyl acetate + coenzyme A (EC 2.3.1.224)
   no enzyme is linked to this step in the database
2. benzyl alcohol + benzoyl-CoA => benzyl benzoate + coenzyme A (EC 2.3.1.196)
   enzyme: benzyl alcohol O-benzoyltransferase, encoded by Zm00028ab025630, Zm00028ab026010, Zm00028ab026050, Zm00028ab045120, Zm00028ab090470, Zm00028ab115260, Zm00028ab171870, Zm00028ab181520, Zm00028ab233770, Zm00028ab284300, Zm00028ab389410, Zm00028ab397060, Zm00028ab397080
3. S-adenosyl-L-methionine + salicylate => methylsalicylate + S-adenosyl-L-homocysteine (EC 2.1.1.274)
   enzyme: salicylate carboxymethyltransferase, encoded by Zm00028ab125580, Zm00028ab159380
4. S-adenosyl-L-methionine + benzoate => methyl benzoate + S-adenosyl-L-homocysteine (EC 2.1.1.273)
   enzyme: benzoate O-methyltransferase, encoded by Zm00028ab238120, Zm00028ab238160, Zm00028ab238170, Zm00028ab238180, Zm00028ab238200

Genes (20): Zm00028ab025630, Zm00028ab026010, Zm00028ab026050, Zm00028ab045120, Zm00028ab090470, Zm00028ab115260, Zm00028ab171870, Zm00028ab181520, Zm00028ab233770, Zm00028ab284300, Zm00028ab389410, Zm00028ab397060, Zm00028ab397080, Zm00028ab125580, Zm00028ab159380, Zm00028ab238120, Zm00028ab238160, Zm00028ab238170, Zm00028ab238180, Zm00028ab238200

The pathway described above is: volatile benzenoid biosynthesis I (ester formation)

Identifier: PWY-4203
Pathway class: Volatile Benzenoid Biosynthesis
Evidence in the reference record: author statement, experimental
References: PMID 15326281, 12732318, 9489012, 14617060, 12226525

Summary (from the reference record of this pathway):
General information: A broad variety of volatile ester compounds have been found to constitute components of complex cocktails in numerous plants emitted to serve in both reproductive and vegetative processes. More than 1.000 low-molecular-weight organic compounds have been identified to date [PMID 15326281], most of them components of floral scents. The flower volatiles function as pollinator attractants but may also be involved in defense mechanism, such as airborne signals to attract natural predators of herbivores [PMID 12732318], to directly repel herbivores or to activate defense-related genes in neighboring plants or healthy tissue in infected plants. Methylbenzoate, methylsalicylate, benzylbenzoate and benzylacetate are found and investigated in floral scents of Clarkia breweri and Arabidopsis thaliana. Together with cinnamoic esters, terpenoids, fatty acid derivatives, C5-branched compounds, and various nitrogen and sulfur containing compounds [PMID 15326281] benzenoid esters form the core of physiologically active volatiles in plants. Certain volatiles such as methylsalicylate and methyl jasmonate (jasmonic acid biosynthesis) are also thought to be involved in cell-to-cell signaling. Special information: The acetyl CoA:acetyl alcohol acetyltransferase (BEAT) catalyzes the formation of benzylacetate in Clarkia breweri which represents 20 to 40% of the total scent output of this plant. Two other major volatiles benzylbenzoate and methylsalicylate account for 5% each of the scent [PMID 9489012]. In Arabidopsis thaliana the emission of methylsalicylate and methylbenzoate has been observed as a response to biotic and abiotic stress. The enzyme(s) catalyzing those reactions SAMT (salicylic acid methyltransferase) and BAMT (benzoic acid methyltransferase) - together with the THeobromine synthase termed as SABATH family - represent a structural related group with no significant sequence similarity to other methyltransferases. The Arabidopsis thaliana gene AtBSMT1 and its ortholog in Arabidopsis lyrata (AlBSMT1) can use both substrates (salicylic acid, benzoic acid) but express different substrate affinities [PMID 14617060]. Benzoyl-coenzyme A (CoA):benzyl alcohol benzoyl transferase (BEBT) identified from Clarkia breweri catalyzes the formation of benzylbenzoate (a major volatile) with a broader substrate specificity towards other alcohols and acetyl CoAs. Interestingly, the most similar protein to BEBT found in Arabidopsis does not accept benzoyl CoA but catalyzes the formation of cis-3-hexen-1-yl acetate, another green-leaf volatile using acetyl CoA as substrate [PMID 12226525].
